GMP biosynthesis in Sebaldella termitidis ATCC 33386

Class: Purine metabolism. Proteins placed by automatic annotation (unreviewed entries).

Sub-pathway: GMP from XMP (L-Gln route)
Step 1 of 1: GMP synthase (glutamine-hydrolyzing) (EC 6.3.5.2). Genes: guaA (Sterm_1557, D1AI32)
  XMP + L-glutamine + ATP + H2O = GMP + L-glutamate + AMP + diphosphate + 2 H(+) [RHEA:11680]
